Path2Models BMID000000142229: Chloroalkane and chloroalkene degradation
Organism: Marinobacter sp. BSs20148
10 reactions and 5 genes.
The model assigns no subsystems; reactions are grouped by the KEGG pathway of their KEGG reaction, so a group may be only a fragment of its pathway. Arrows are two-way because the pipeline did not curate directions.

1. R05237 (MNXR15975_i), EC 1.2.1.3
   H2O + trans-3-Chloroallyl aldehyde <=> 2 H(+) + 3-chloroacrylate  (intracellular)
   Genes: MRBBS_1100

2. R05238 (MNXR59811_i), EC 1.2.1.3
   H2O + cis-3-Chloroallyl aldehyde <=> 2 H(+) + cis-3-Chloroacrylic acid  (intracellular)
   Genes: MRBBS_1100

3. trans-3-Chloro-2-propene-1-ol:NAD+ oxidoreductase (MNXR15972_i), EC 1.1.1.1
   H(+) + NADH(2-) + trans-3-Chloroallyl aldehyde <=> 3-chloroprop-2-en-1-ol + NAD(+)  (intracellular)
   Genes: MRBBS_0274

4. cis-3-chloro-2-propene-1-ol:NAD+ oxidoreductase (MNXR15973_i), EC 1.1.1.1
   H(+) + NADH(2-) + cis-3-Chloroallyl aldehyde <=> cis-3-chloroprop-2-en-1-ol + NAD(+)  (intracellular)
   Genes: MRBBS_0274

5. Formaldehyde:NAD+ oxidoreductase (MNXR651_i), EC 1.2.1.22, 1.2.1.24, 1.2.1.3, 1.2.1.32, 1.2.1.46, 1.5.1.12
   H2O + formaldehyde + NAD(+) <=> 2 H(+) + NADH(2-) + formate  (intracellular)
   Genes: MRBBS_0440

6. toluene dioxygenase (MNXR61048_i), EC 1.14.12.11
   5 H(+) + 2 formate + 3 Cl(-) + NAD(+) <=> H(+) + NADH(2-) + trichloroethene + 2 H2O + dioxygen  (intracellular)
   Genes: MRBBS_1310

7. toluene dioxygenase (MNXR61047_i), EC 1.14.12.11
   4 H(+) + 3 Cl(-) + glyoxylate + NAD(+) <=> H(+) + NADH(2-) + trichloroethene + H2O + dioxygen  (intracellular)
   Genes: MRBBS_1310

8. Chloroacetaldehyde:NAD+ oxidoreductase (MNXR16009_i), EC 1.2.1.-, 1.2.1.3
   2 H(+) + NADH(2-) + chloroacetate <=> chloroacetaldehyde + H2O + NAD(+)  (intracellular)
   Genes: MRBBS_1100

9. 2-chloroethanol:cytochrome c oxidoreductase (MNXR59819_i), EC 1.1.2.8
   2 H(+) + chloroacetaldehyde + 2 ferrocytochrome c <=> 2 ferricytochrome c + 2-chloroethanol  (intracellular)
   Genes: MRBBS_1203

10. 2-chloroethanol:cytochrome c oxidoreductase (MNXR61041_i), EC 1.1.2.7
   2 H(+) + 2 a reduced cytochrome cL + chloroacetaldehyde <=> 2-chloroethanol + 2 Cytochrome cL  (intracellular)
   Genes: MRBBS_1203